Osmoregulated periplasmic glucan (OPG) biosynthesis in Ancylobacter rudongensis

Class: Glycan metabolism. Proteins placed by automatic annotation (unreviewed entries).

Other members. Genes: SAMN05660859_1513 (A0A1G4RB43)
